Nucleotide interconversion in Sphingosinicella microcystinivorans B9
Subsystem of AGORA2 Sphingosinicella microcystinivorans B9, a genome-scale metabolic model of Sphingosinicella microcystinivorans B9, version 2.01. It holds 44 reactions and 24 genes.

1. Adenylate Kinase (ADK1), EC 2.7.4.3
   AMP + ATP <-> 2 ADP  (cytosol)
   Genes: Sphingosinicella_microcystinivorans_B9__.RAST.CDS.1342
   Rhea 12976; KEGG R00127; MetaNetX MNXR95450

2. Adenylate Cyclase (ADNCYC), EC 4.6.1.1
   ATP -> 3,5-cyclic AMP(1-) + Diphosphate  (cytosol)
   Genes: Sphingosinicella_microcystinivorans_B9__.RAST.CDS.3701 or Sphingosinicella_microcystinivorans_B9__.RAST.CDS.3701
   Rhea 15392; KEGG R00089; MetaNetX MNXR95444

3. Adenylosuccinate Synthase (ADSS), EC 6.3.4.4
   L-aspartate + GTP + IMP -> N6-(1,2-Dicarboxyethyl)-AMP + GDP + 2 H+ + phosphate  (cytosol)
   Genes: Sphingosinicella_microcystinivorans_B9__.RAST.CDS.2235
   Rhea 15756; KEGG R01135; MetaNetX MNXR95495

4. AMP nucleosidase (AMPN), EC 3.2.2.4
   AMP + H2O -> Adenine + alpha-D-Ribose 5-phosphate  (cytosol)
   Genes: Sphingosinicella_microcystinivorans_B9__.RAST.CDS.1289
   MetaNetX MNXR68363

5. 3, 5-Bisphosphate Nucleotidase (BPNT), EC 3.1.3.7, 3.1.3.97
   H2O + adenosine 3,5-bismonophosphate(4-) -> AMP + phosphate  (cytosol)
   Genes: Sphingosinicella_microcystinivorans_B9__.RAST.CDS.3673
   Rhea 10043; KEGG R00188; MetaNetX MNXR96321

6. Cytidylate Kinase (CMP) (CYTK1), EC 2.7.4.14, 2.7.4.25
   ATP + CMP <-> ADP + CDP  (cytosol)
   Genes: Sphingosinicella_microcystinivorans_B9__.RAST.CDS.1488
   Rhea 11603; KEGG R00512; MetaNetX MNXR97047

7. Nucleoside-Diphosphate Kinase (ATP:CDP) (NDPK3), EC 2.7.4.6
   ATP + CDP <-> ADP + CTP  (cytosol)
   Genes: Sphingosinicella_microcystinivorans_B9__.RAST.CDS.3116
   Rhea 25240; KEGG R00570; MetaNetX MNXR101936

8. dCTP deaminase (DCTPD2), EC 3.5.4.13
   CTP + H2O + H+ -> Ammonium + UTP  (cytosol)
   Genes: Sphingosinicella_microcystinivorans_B9__.RAST.CDS.785
   MetaNetX MNXR82167

9. CTP Synthase (NH3) (CTPS1), EC 6.3.4.2
   ATP + Ammonium + UTP -> ADP + CTP + 2 H+ + phosphate  (cytosol)
   Genes: Sphingosinicella_microcystinivorans_B9__.RAST.CDS.2600
   Rhea 16600; KEGG R00571; MetaNetX MNXR96944

10. ribonucleoside-triphosphate reductase (CTP) (RNTR3), EC 1.17.4.2
   CTP + Reduced thioredoxin -> dCTP + H2O + Oxidized thioredoxin  (cytosol)
   Genes: Sphingosinicella_microcystinivorans_B9__.RAST.CDS.3820
   KEGG R02022; MetaNetX MNXR104076

11. dCTP deaminase (DCTPD), EC 3.5.4.13
   dCTP + H2O + H+ -> dUTP + Ammonium  (cytosol)
   Genes: Sphingosinicella_microcystinivorans_B9__.RAST.CDS.785
   Rhea 22683; KEGG R02325; MetaNetX MNXR97201

12. Nucleoside-Diphosphate Kinase (ATP:dUDP) (NDPK6), EC 2.7.4.6
   ATP + dUDP <-> ADP + dUTP  (cytosol)
   Genes: Sphingosinicella_microcystinivorans_B9__.RAST.CDS.3116
   Rhea 28585; KEGG R02331; MetaNetX MNXR101938

13. Nucleoside-Diphosphate Kinase (ATP:dCDP) (NDPK7), EC 2.7.4.6
   ATP + dCDP <-> ADP + dCTP  (cytosol)
   Genes: Sphingosinicella_microcystinivorans_B9__.RAST.CDS.3116
   Rhea 27681; KEGG R02326; MetaNetX MNXR101939

14. Nucleoside-Diphosphate Kinase (ATP:UDP) (NDPK2), EC 2.7.4.6
   ATP + UDP <-> ADP + UTP  (cytosol)
   Genes: Sphingosinicella_microcystinivorans_B9__.RAST.CDS.3116
   Rhea 25101; KEGG R00156; MetaNetX MNXR101935

15. ribonucleoside-triphosphate reductase (UTP) (RNTR4), EC 1.17.4.2
   Reduced thioredoxin + UTP -> dUTP + H2O + Oxidized thioredoxin  (cytosol)
   Genes: Sphingosinicella_microcystinivorans_B9__.RAST.CDS.3820
   KEGG R02023; MetaNetX MNXR104079

16. Ribonucleoside-Diphosphate Reductase (CDP) (RNDR3), EC 1.17.4.1
   CDP + Reduced thioredoxin -> dCDP + H2O + Oxidized thioredoxin  (cytosol)
   Genes: Sphingosinicella_microcystinivorans_B9__.RAST.CDS.2514 or Sphingosinicella_microcystinivorans_B9__.RAST.CDS.2513
   KEGG R02024; MetaNetX MNXR104064

17. Cytidylate Kinase (dCMP) (CYTK2), EC 2.7.4.13, 2.7.4.14, 2.7.4.25
   ATP + dCMP <-> ADP + dCDP  (cytosol)
   Genes: Sphingosinicella_microcystinivorans_B9__.RAST.CDS.1488
   Rhea 25097; KEGG R01665; MetaNetX MNXR97053

18. Deoxyguanylate Kinase (dGMP:ATP) (DGK1), EC 2.7.4.12, 2.7.4.13, 2.7.4.8
   ATP + dGMP <-> ADP + dGDP  (cytosol)
   Genes: Sphingosinicella_microcystinivorans_B9__.RAST.CDS.1620
   Rhea 12700; KEGG R02090; MetaNetX MNXR97320

19. Nucleoside-Diphosphate Kinase (ATP:dGDP) (NDPK5), EC 2.7.4.6
   ATP + dGDP <-> ADP + dGTP  (cytosol)
   Genes: Sphingosinicella_microcystinivorans_B9__.RAST.CDS.3116
   Rhea 27693; KEGG R01857; MetaNetX MNXR96118

20. Nucleoside triphosphate tripolyhydrolase (NTPTP1), EC 3.1.5.1
   dGTP + H2O -> Deoxyguanosine + triphosphate(5-)  (cytosol)
   Genes: Sphingosinicella_microcystinivorans_B9__.RAST.CDS.3552
   MetaNetX MNXR69563

21. adenylate kinase (Inorganic triphosphate) (ADK2), EC 2.7.4.3
   AMP + triphosphate(5-) <-> ADP + Diphosphate  (cytosol)
   Genes: Sphingosinicella_microcystinivorans_B9__.RAST.CDS.1342
   MetaNetX MNXR480

22. Deoxyuridine Kinase (ATP:Deoxyuridine) (DURIK1), EC 2.7.1.145, 2.7.1.21
   ATP + Deoxyuridine -> ADP + dUMP + H+  (cytosol)
   Genes: Sphingosinicella_microcystinivorans_B9__.RAST.CDS.1436
   Rhea 28209; KEGG R02099; MetaNetX MNXR97817

23. Thymidylate Synthase (TMDS), EC 2.1.1.45
   dUMP + 5,10-Methylenetetrahydrofolate -> 7,8-Dihydrofolate + dTMP  (cytosol)
   Genes: Sphingosinicella_microcystinivorans_B9__.RAST.CDS.613
   KEGG R02101; MetaNetX MNXR104889

24. DTMP Kinase (DTMPK), EC 2.7.4.12, 2.7.4.13, 2.7.4.9
   ATP + dTMP -> ADP + dTDP  (cytosol)
   Genes: Sphingosinicella_microcystinivorans_B9__.RAST.CDS.1465 or Sphingosinicella_microcystinivorans_B9__.RAST.CDS.2674
   Rhea 13520; KEGG R02094; MetaNetX MNXR97804

25. Nucleoside-Diphosphate Kinase (ATP:dTDP) (NDPK4), EC 2.7.4.6
   ATP + dTDP <-> ADP + dTTP  (cytosol)
   Genes: Sphingosinicella_microcystinivorans_B9__.RAST.CDS.3116
   Rhea 27685; KEGG R02093; MetaNetX MNXR101937

26. IMP Dehydrogenase (IMPD), EC 1.1.1.205
   H2O + IMP + NAD+ -> H+ + NADH + Xanthosine 5-phosphate  (cytosol)
   Genes: Sphingosinicella_microcystinivorans_B9__.RAST.CDS.3125 or Sphingosinicella_microcystinivorans_B9__.RAST.CDS.1157
   Rhea 11711; KEGG R01130; MetaNetX MNXR100830

27. GMP Synthase (GMPS2), EC 6.3.5.2
   ATP + L-glutamine + H2O + Xanthosine 5-phosphate -> AMP + L-glutamate + GMP + 2 H+ + Diphosphate  (cytosol)
   Genes: Sphingosinicella_microcystinivorans_B9__.RAST.CDS.1359
   Rhea 11683; KEGG R01231; MetaNetX MNXR100384

28. Guanylate Kinase (GMP:ATP) (GK1), EC 2.7.4.8
   ATP + GMP <-> ADP + GDP  (cytosol)
   Genes: Sphingosinicella_microcystinivorans_B9__.RAST.CDS.1620
   Rhea 20783; KEGG R00332; MetaNetX MNXR100144

29. guanylate kinase (GMPdATP) (GK2), EC 2.7.4.8
   dATP + GMP <-> dADP + GDP  (cytosol)
   Genes: Sphingosinicella_microcystinivorans_B9__.RAST.CDS.1620
   MetaNetX MNXR69139

30. Nucleoside-Diphosphate Kinase (ATP:dADP) (NDPK8), EC 2.7.4.6
   ATP + dADP <-> ADP + dATP  (cytosol)
   Genes: Sphingosinicella_microcystinivorans_B9__.RAST.CDS.3116
   Rhea 27677; KEGG R01137; MetaNetX MNXR101940

31. ATP:AMP Phosphotransferase Ec:2.7.4.11 (r0345)
   ATP + dAMP(2-) <-> ADP + dADP  (cytosol)
   Genes: Sphingosinicella_microcystinivorans_B9__.RAST.CDS.1342
   MetaNetX MNXR68634

32. Nucleoside-Diphosphate Kinase (ATP:GDP) (NDPK1), EC 2.7.4.6
   ATP + GDP <-> ADP + GTP  (cytosol)
   Genes: Sphingosinicella_microcystinivorans_B9__.RAST.CDS.3116
   Rhea 27689; KEGG R00330; MetaNetX MNXR96119

33. guanosine-3,5-bis(diphosphate) 3-diphosphatase (PPGPPDP), EC 3.1.7.2
   H2O + Guanosine 3,5-bis(diphosphate) -> GDP + Diphosphate  (cytosol)
   Genes: Sphingosinicella_microcystinivorans_B9__.RAST.CDS.3482
   MetaNetX MNXR69771

34. Ribonucleoside-Diphosphate Reductase (ADP) (RNDR1), EC 1.17.4.1
   ADP + Reduced thioredoxin -> dADP + H2O + Oxidized thioredoxin  (cytosol)
   Genes: Sphingosinicella_microcystinivorans_B9__.RAST.CDS.2514 or Sphingosinicella_microcystinivorans_B9__.RAST.CDS.2513
   KEGG R02017; MetaNetX MNXR104060

35. Ribonucleoside-Diphosphate Reductase (GDP) (RNDR2), EC 1.17.4.1
   GDP + Reduced thioredoxin -> dGDP + H2O + Oxidized thioredoxin  (cytosol)
   Genes: Sphingosinicella_microcystinivorans_B9__.RAST.CDS.2514 or Sphingosinicella_microcystinivorans_B9__.RAST.CDS.2513
   KEGG R02019; MetaNetX MNXR104062

36. Ribonucleoside-Diphosphate Reductase (UDP) (RNDR4), EC 1.17.4.1
   Reduced thioredoxin + UDP -> dUDP + H2O + Oxidized thioredoxin  (cytosol)
   Genes: Sphingosinicella_microcystinivorans_B9__.RAST.CDS.2514 or Sphingosinicella_microcystinivorans_B9__.RAST.CDS.2513
   KEGG R02018; MetaNetX MNXR104066

37. ribonucleoside-triphosphate reductase (ATP) (RNTR1), EC 1.17.4.2
   ATP + Reduced thioredoxin -> dATP + H2O + Oxidized thioredoxin  (cytosol)
   Genes: Sphingosinicella_microcystinivorans_B9__.RAST.CDS.3820
   KEGG R02014; MetaNetX MNXR104070

38. ribonucleoside-triphosphate reductase (GTP) (RNTR2), EC 1.17.4.2
   GTP + Reduced thioredoxin -> dGTP + H2O + Oxidized thioredoxin  (cytosol)
   Genes: Sphingosinicella_microcystinivorans_B9__.RAST.CDS.3820
   KEGG R02020; MetaNetX MNXR104073

39. Sulfate Adenylyltransferase (SADT), EC 2.7.7.4
   ATP + H+ + sulfate -> 5-adenylyl sulfate(2-) + Diphosphate  (cytosol)
   Genes: Sphingosinicella_microcystinivorans_B9__.RAST.CDS.1921 or Sphingosinicella_microcystinivorans_B9__.RAST.CDS.1922
   KEGG R00529; MetaNetX MNXR104240

40. Adenylyl-Sulfate Kinase (ADSK), EC 2.7.1.25
   5-adenylyl sulfate(2-) + ATP -> ADP + H+ + Phosphoadenosine phosphosulfate  (cytosol)
   Genes: Sphingosinicella_microcystinivorans_B9__.RAST.CDS.1922
   Rhea 24155; KEGG R00509; MetaNetX MNXR95159

41. Thymidine Kinase (ATP:Thymidine) (TMDK1), EC 2.7.1.145, 2.7.1.21
   ATP + Thymidine -> ADP + dTMP + H+  (cytosol)
   Genes: Sphingosinicella_microcystinivorans_B9__.RAST.CDS.1436
   KEGG R01567; MetaNetX MNXR104885

42. UMP Kinase (UMPK), EC 2.7.4.14, 2.7.4.22, 2.7.4.4
   ATP + UMP <-> ADP + UDP  (cytosol)
   KEGG R00158; MetaNetX MNXR105118

43. ITPcytidine 5-phosphotransferase (CYTDK3), EC 2.7.4.14
   Cytidine + ITP(3-) -> CMP + H+ + IDP(3-)  (cytosol)
   Genes: Sphingosinicella_microcystinivorans_B9__.RAST.CDS.1488
   MetaNetX MNXR73711

44. Nucleoside-Diphosphate Kinase (ATP:IDP) (NDPK9), EC 2.7.4.6
   ATP + IDP(3-) <-> ADP + ITP(3-)  (cytosol)
   Genes: Sphingosinicella_microcystinivorans_B9__.RAST.CDS.3116
   Rhea 30350; KEGG R00722; MetaNetX MNXR101941